Pathway: Terpenoid backbone biosynthesis - Priestia koreensis
KEGG pathway pks00900
Organism: Priestia koreensis (Prokaryotes > Bacteria > Bacilli > Priestia)
Genes are placed on KEGG's reference pathway by orthology. The organism may not use every step.
Class: Metabolism > Metabolism of terpenoids and polyketides

[C5 isoprenoid biosynthesis, non-mevalonate pathway (module M00096, complete in this genome)]
1) D-Glyceraldehyde 3-phosphate + Pyruvate <=> 1-Deoxy-D-xylulose 5-phosphate. Pyruvate + D-Glyceraldehyde 3-phosphate <=> 1-Deoxy-D-xylulose 5-phosphate + CO2 (R05636, EC 2.2.1.7). Catalysed by 1-deoxy-D-xylulose-5-phosphate synthase: IE339_18585.
2) 1-Deoxy-D-xylulose 5-phosphate => 2-C-Methyl-D-erythritol 4-phosphate. 2-C-Methyl-D-erythritol 4-phosphate + NADP+ <=> 1-Deoxy-D-xylulose 5-phosphate + NADPH + H+ (R05688, EC 1.1.1.267). Catalysed by 1-deoxy-D-xylulose-5-phosphate reductoisomerase: IE339_17025.
3) 2-C-Methyl-D-erythritol 4-phosphate => 4-(Cytidine 5'-diphospho)-2-C-methyl-D-erythritol. 2-C-Methyl-D-erythritol 4-phosphate + CTP <=> 4-(Cytidine 5'-diphospho)-2-C-methyl-D-erythritol + Diphosphate (R05633, EC 2.7.7.60). Catalysed by 2-C-methyl-D-erythritol 4-phosphate cytidylyltransferase: IE339_00570.
4) 4-(Cytidine 5'-diphospho)-2-C-methyl-D-erythritol => 2-Phospho-4-(cytidine 5'-diphospho)-2-C-methyl-D-erythritol. 4-(Cytidine 5'-diphospho)-2-C-methyl-D-erythritol + ATP <=> 2-Phospho-4-(cytidine 5'-diphospho)-2-C-methyl-D-erythritol + ADP (R05634, EC 2.7.1.148). Catalysed by 4-diphosphocytidyl-2-C-methyl-D-erythritol kinase: IE339_00320.
5) 2-Phospho-4-(cytidine 5'-diphospho)-2-C-methyl-D-erythritol => 2-C-Methyl-D-erythritol 2,4-cyclodiphosphate. 2-Phospho-4-(cytidine 5'-diphospho)-2-C-methyl-D-erythritol <=> 2-C-Methyl-D-erythritol 2,4-cyclodiphosphate + CMP (R05637, EC 4.6.1.12). Catalysed by 2-C-methyl-D-erythritol 2,4-cyclodiphosphate synthase: IE339_00575.
6) 2-C-Methyl-D-erythritol 2,4-cyclodiphosphate => 1-Hydroxy-2-methyl-2-butenyl 4-diphosphate. 2-C-Methyl-D-erythritol 2,4-cyclodiphosphate + 2 Reduced ferredoxin <=> 1-Hydroxy-2-methyl-2-butenyl 4-diphosphate + H2O + 2 Oxidized ferredoxin (R08689, EC 1.17.7.1). Catalysed by (E)-4-hydroxy-3-methylbut-2-enyl-diphosphate synthase: ispG (IE339_19030). Alternatively: 1-Hydroxy-2-methyl-2-butenyl 4-diphosphate + H2O + Oxidized flavodoxin <=> 2-C-Methyl-D-erythritol 2,4-cyclodiphosphate + Reduced flavodoxin (R10859, EC 1.17.7.3). Catalysed by (E)-4-hydroxy-3-methylbut-2-enyl-diphosphate synthase: ispG.
7) 1-Hydroxy-2-methyl-2-butenyl 4-diphosphate => Isopentenyl diphosphate. 1-Hydroxy-2-methyl-2-butenyl 4-diphosphate + 2 Reduced ferredoxin + 2 H+ <=> Isopentenyl diphosphate + 2 Oxidized ferredoxin + H2O (R05884, EC 1.17.7.4). Catalysed by 4-hydroxy-3-methylbut-2-en-1-yl diphosphate reductase: IE339_19080.
8) Isopentenyl diphosphate <=> Dimethylallyl diphosphate (R01123, EC 5.3.3.2). Catalysed by isopentenyl-diphosphate Delta-isomerase: IE339_17985.

[C10-C20 isoprenoid biosynthesis, bacteria (module M00364, complete in this genome)]
1) Dimethylallyl diphosphate + Isopentenyl diphosphate => Geranyl diphosphate. Dimethylallyl diphosphate + Isopentenyl diphosphate <=> Diphosphate + Geranyl diphosphate (R01658, EC 2.5.1.1). Catalysed by geranylgeranyl diphosphate synthase, type II: IE339_18590.
2) Geranyl diphosphate + Isopentenyl diphosphate => trans,trans-Farnesyl diphosphate. Geranyl diphosphate + Isopentenyl diphosphate <=> Diphosphate + trans,trans-Farnesyl diphosphate (R02003, EC 2.5.1.10). Catalysed by geranylgeranyl diphosphate synthase, type II: IE339_18590.
3) trans,trans-Farnesyl diphosphate + Isopentenyl diphosphate => Geranylgeranyl diphosphate. trans,trans-Farnesyl diphosphate + Isopentenyl diphosphate <=> Diphosphate + Geranylgeranyl diphosphate (R02061, EC 2.5.1.29). Catalysed by geranylgeranyl diphosphate synthase, type II: IE339_18590.

[Further reactions]
Acetyl-CoA <=> Acetoacetyl-CoA. 2 Acetyl-CoA <=> CoA + Acetoacetyl-CoA (R00238, EC 2.3.1.9). Catalysed by acetyl-CoA C-acetyltransferase: IE339_18345, IE339_22920.
1-Hydroxy-2-methyl-2-butenyl 4-diphosphate => Dimethylallyl diphosphate. Dimethylallyl diphosphate + 2 Oxidized ferredoxin + H2O <=> 1-Hydroxy-2-methyl-2-butenyl 4-diphosphate + 2 Reduced ferredoxin + 2 H+ (R08210, EC 1.17.7.4). Catalysed by 4-hydroxy-3-methylbut-2-en-1-yl diphosphate reductase: IE339_19080.
trans,trans-Farnesyl diphosphate => di-trans,poly-cis-Undecaprenyl diphosphate. trans,trans-Farnesyl diphosphate + 8 Isopentenyl diphosphate <=> di-trans,poly-cis-Undecaprenyl diphosphate + 8 Diphosphate (R06447, EC 2.5.1.31). Catalysed by undecaprenyl diphosphate synthase: IE339_17035.
trans,trans-Farnesyl diphosphate => all-trans-Heptaprenyl diphosphate. trans,trans-Farnesyl diphosphate + 4 Isopentenyl diphosphate <=> all-trans-Heptaprenyl diphosphate + 4 Diphosphate (R09247, EC 2.5.1.30). Catalysed by heptaprenyl diphosphate synthase component 1: IE339_17930; heptaprenyl diphosphate synthase component 2: hepT (IE339_17920).

[Modules complete in this genome]
C10-C20 isoprenoid biosynthesis, bacteria (M00364)
C5 isoprenoid biosynthesis, non-mevalonate pathway (M00096)
